Organism: Grosmannia clavigera kw1407. Proteins placed by automatic annotation (unreviewed entries).

Sub-pathway: 5-amino-1-(5-phospho-D-ribosyl)imidazole from N(2)-formyl-N(1)-(5-phospho-D-ribosyl)glycinamide
Step 1 of 2: phosphoribosylformylglycinamidine synthase (EC 6.3.5.3). Genes: CMQ_6396 (F0XLK3)
  N(2)-formyl-N(1)-(5-phospho-beta-D-ribosyl)glycinamide + L-glutamine + ATP + H2O = 2-formamido-N(1)-(5-O-phospho-beta-D-ribosyl)acetamidine + L-glutamate + ADP + phosphate + H(+) [RHEA:17129]
Step 2 of 2: phosphoribosylformylglycinamidine cyclo-ligase (EC 6.3.3.1); phosphoribosylamine--glycine ligase (EC 6.3.4.13). Genes: CMQ_7161 (F0XPN8)
  2-formamido-N(1)-(5-O-phospho-beta-D-ribosyl)acetamidine + ATP = 5-amino-1-(5-phospho-beta-D-ribosyl)imidazole + ADP + phosphate + H(+) [RHEA:23032]
  5-phospho-beta-D-ribosylamine + glycine + ATP = N(1)-(5-phospho-beta-D-ribosyl)glycinamide + ADP + phosphate + H(+) [RHEA:17453]

Sub-pathway: 5-amino-1-(5-phospho-D-ribosyl)imidazole-4-carboxylate from 5-amino-1-(5-phospho-D-ribosyl)imidazole (carboxylase route)
Step 1 of 1: phosphoribosylaminoimidazole carboxylase (EC 4.1.1.21). Genes: CMQ_5232 (F0XBM0)
  5-amino-1-(5-phospho-D-ribosyl)imidazole-4-carboxylate + H(+) = 5-amino-1-(5-phospho-beta-D-ribosyl)imidazole + CO2 [RHEA:10792]

Sub-pathway: N(1)-(5-phospho-D-ribosyl)glycinamide from 5-phospho-alpha-D-ribose 1-diphosphate
Step 1 of 2: amidophosphoribosyltransferase (EC 2.4.2.14). Genes: CMQ_6938 (F0X724), CMQ_4178 (F0X9K3)
  5-phospho-beta-D-ribosylamine + L-glutamate + diphosphate = 5-phospho-alpha-D-ribose 1-diphosphate + L-glutamine + H2O [RHEA:14905]

Not placed at a step:
Other members. Genes: CMQ_5903 (F0XID8), CMQ_5078 (F0XK21)

Pathway: IMP biosynthesis via de novo pathway (purine metabolism) in Grosmannia clavigera kw1407.
